CTP biosynthesis via de novo pathway in Metamycoplasma canadense

Class: Pyrimidine metabolism. Proteins placed by automatic annotation (unreviewed entries).

Sub-pathway: UDP from UMP (UMPK route)
Step 1 of 1: UMP kinase (EC 2.7.4.22). Genes: pyrH (MCAN360_0140, A0A077LB34)
  UMP + ATP = UDP + ADP [RHEA:24400]
